3,4-dihydroxybenzoate biosynthesis in Pseudomonas abietaniphila

Class: Aromatic compound metabolism. Proteins placed by automatic annotation (unreviewed entries).

Sub-pathway: 3,4-dihydroxybenzoate from 3-dehydroquinate
Step 2 of 2: 3-dehydroshikimate dehydratase (EC 4.2.1.118). Genes: SAMN05216605_102641 (A0A1G7VVB4)
  3-dehydroshikimate = 3,4-dihydroxybenzoate + H2O [RHEA:24848]
